EMBL GEMs Bartonella bacilliformis KC583 KC583 ATCC 35685: Reactions with no subsystem
Organism: Bartonella bacilliformis KC583 KC583 ATCC 35685
7 reactions and 5 genes.

1. 4 carboxymuconolactone decarboxylase, EC 4.1.1.44
   4-Carboxymuconolactone -> CO2 + H+ + 5-Oxo-4,5-dihydrofuran-2-acetate  (cytosol)

2. Glutaredoxin reductase, EC 1.8.4.2
   Glutaredoxin (oxidized) + 2 Reduced glutathione -> Glutaredoxin (reduced) + Oxidized glutathione  (cytosol)
   Genes: grxC or grxD

3. SCYSSL
   2 Reduced glutathione + S-Sulfo-L-cysteine <-> L-Cysteine + Oxidized glutathione + H+ + Sulfite  (cytosol)

4. Biomass reaction
   0.000215957 10-Formyltetrahydrofolate + 0.497466 L-Alanine + 0.000215957 S-Adenosyl-L-methionine + 0.286451 L-Arginine + 0.233442 L-Asparagine + 0.233442 L-Aspartate + 52.4155 ATP + 0.00504062 Calcium + 0.00504062 Chloride + 0.000557809 CoA + 9.68419e-05 Co2+ + 0.129292 CTP + 0.000686609 Cu2+ + 0.0886878 L-Cysteine + 0.0253397 DATP + 0.0261638 DCTP + 0.0261638 DGTP + 0.0253397 DTTP + 0.000215957 FAD + 0.00650293 Fe2+ + 0.00756142 Fe3+ + 0.254849 L-Glutamine + 0.254849 L-Glutamate + 0.59329 Glycine + 0.208303 GTP + 47.0666 H2O + 0.0917461 L-Histidine + 0.281354 L-Isoleucine + 0.189029 Potassium + 0.436303 L-Leucine + 0.332324 L-Lysine + 0.148832 L-Methionine + 0.00840103 Magnesium + 0.000215957 5,10-Methylenetetrahydrofolate + 0.000669178 Mn2+ + 9.68419e-05 Menaquinol 8 + 0.00177318 NAD+ + 0.000432883 NADP+ + 0.179414 L-Phenylalanine + 0.214074 L-Proline + 0.000215957 Pyridoxal 5'-phosphate + 0.000215957 Riboflavin + 0.208977 L-Serine + 0.004201 Sulfate + 0.000215957 5,6,7,8-Tetrahydrofolate + 0.000215957 Thiamine diphosphate + 0.245675 L-Threonine + 0.0550478 L-Tryptophan + 0.133541 L-Tyrosine + 0.0968419 Undecaprenyl-diphospho-N-acetylmuramoyl-(N-acetylglucosamine)-L-ala-D-glu-meso-2,6-diaminopimeloyl-D-ala-D-ala + 0.139553 UTP + 0.409798 L-Valine + 0.000330231 Zinc -> 52.2462 ADP + 52.2462 H+ + 52.242 Phosphate + 0.749462 Diphosphate  (cytosol)

5. IMP cyclohydrolase, EC 3.5.4.10
   5-Formamido-1-(5-phospho-D-ribosyl)imidazole-4-carboxamide -> H2O + IMP  (cytosol)
   Genes: purH

6. Acetohydroxy acid isomeroreductase, EC 1.1.1.86
   (S)-2-Acetolactate + H+ + NADPH -> (R)-2,3-Dihydroxy-3-methylbutanoate + NADP+  (cytosol)
   Genes: ilvC

7. Phosphoglycerate kinase
   3-Phospho-D-glyceroyl phosphate + ADP <-> 3-Phospho-D-glycerate + ATP  (cytosol)
   Genes: BARBAKC583_RS00690

Genes: grxC, grxD, purH, ilvC, BARBAKC583_RS00690